Organism: Trifolium pratense

Inferred computationally, by protein orthology, from the curated rice pathway; names of forms and residue numbers follow that pathway's proteins.

Steps (the source gives no order; links and order are inferred where one step's product is used by another):

(1) SnRK2 + ATP => phospho-SnRK2 + ADP
Inputs: ATP + Homologues of SnRK2-like
Outputs: ADP + Homologues of phospho-SnRK2 like
Location: cytosol
Catalysed by: Homologues of SnRK2-like, protein kinase activity
Where:
  Homologues of SnRK2-like = any of Tp57577_TGAC_v2_gene19024, Tp57577_TGAC_v2_gene11355, Tp57577_TGAC_v2_gene16277, Tp57577_TGAC_v2_gene11142
  Homologues of phospho-SnRK2 like = any of phospho-Tp57577_TGAC_v2_gene19024, phospho-Tp57577_TGAC_v2_gene11355, phospho-Tp57577_TGAC_v2_gene16277, phospho-Tp57577_TGAC_v2_gene11142
  phospho-Tp57577_TGAC_v2_gene19024: with phosphorylated residue
  phospho-Tp57577_TGAC_v2_gene11355: with phosphorylated residue
  phospho-Tp57577_TGAC_v2_gene16277: with phosphorylated residue
  phospho-Tp57577_TGAC_v2_gene11142: with phosphorylated residue
Followed by: step 3

(2) CPK6-like + 6 Ca++ -> activated CPK6-like
Inputs: 4 Ca2+ + LOC123919735
Outputs: Activated CPK6 like
Location: cytosol
Inhibited by: PP2C
Where:
  Activated CPK6 like = complex of 4 Ca2+, LOC123919735
  PP2C = any of Homologues of PP2C-30, Homologues of PP2C-like
  Homologues of PP2C-30 = any of LOC123918215, Tp57577_TGAC_v2_gene22896
  Homologues of PP2C-like = any of LOC123884352, LOC123905491, LOC123916426, LOC123894224
Followed by: step 3

(3) SLAC1-like + ATP => phospho-SLAC1-like + ATP
Inputs: ATP [cytosol] + LOC123887238 [plasma membrane]
Outputs: ADP [cytosol] + phospho-Tp57577_TGAC_v2_gene37655 (LOC123887238) [plasma membrane]
Catalysed by: Homologues of phospho-SnRK2 like [cytosol], protein kinase activity
Activators (+): Activated CPK6 like [cytosol]
Where:
  phospho-Tp57577_TGAC_v2_gene37655 (LOC123887238): with phosphorylated residue

(4) PP2C and SAPK8 form an PP2C:SAPK8 complex
Inputs: PP2C + Homologues of SnRK2-like
Outputs: PP2C:SnRK2 heterodimer
Location: cytosol
Where:
  PP2C:SnRK2 heterodimer = complex of PP2C, Homologues of SnRK2-like

(5) KAT1-like + ATP -> phospho-KAT1-like + ADP
Inputs: Homologues of KAT1 like [plasma membrane] + ATP [cytosol]
Outputs: ADP [cytosol] + Homologues of phospho KAT1 like [plasma membrane]
Where:
  Homologues of KAT1 like = any of Tp57577_TGAC_v2_gene14986, Tp57577_TGAC_v2_gene26684
  Homologues of phospho KAT1 like = any of phospho-Tp57577_TGAC_v2_gene14986, phospho-Tp57577_TGAC_v2_gene26684
  phospho-Tp57577_TGAC_v2_gene14986: with phosphorylated residue
  phospho-Tp57577_TGAC_v2_gene26684: with phosphorylated residue

Participating genes (14): LOC123884352, LOC123887238, LOC123894224, LOC123905491, LOC123916426, LOC123918215, LOC123919735, Tp57577_TGAC_v2_gene11142, Tp57577_TGAC_v2_gene11355, Tp57577_TGAC_v2_gene14986, Tp57577_TGAC_v2_gene16277, Tp57577_TGAC_v2_gene19024, Tp57577_TGAC_v2_gene22896, Tp57577_TGAC_v2_gene26684

Pathway: Abscisic acid (ABA) mediated signaling
Plant Reactome R-TPR-3899351; GO: abscisic acid-activated signaling pathway (GO:0009738)

Parent pathway: ABA biosynthesis and mediated signaling; Response to Drought; HSFA7/ HSFA6B-regulatory network-induced by drought and ABA.; Response to salinity